Sesquiterpenoid and triterpenoid biosynthesis in Eremothecium sinecaudum
Subsystem of ecModel_batch (Yeast-Species-GEMs, ec_Eremothecium_sinecaudum_GEM), a genome-scale metabolic model of Eremothecium sinecaudum. It holds 3 reactions and 2 genes.

1. squalene epoxidase (NAD), EC 1.14.14.17
   H+ + NADH + oxygen + squalene -> (S)-2,3-epoxysqualene + H2O + NAD  (endoplasmic reticulum)
   Genes: ERG1 [A0A120K2W4_9SACH]

2. squalene epoxidase (NADP), EC 1.14.14.17
   H+ + NADPH + oxygen + squalene -> (S)-2,3-epoxysqualene + H2O + NADP(+)  (endoplasmic reticulum)
   Genes: ERG1 [A0A120K2W4_9SACH]

3. squalene synthase, EC 2.5.1.21
   2 farnesyl diphosphate + H+ + NADPH -> 2 diphosphate + NADP(+) + squalene  (cytoplasm)
   Genes: ERG9 [A0A0X8HRU1_9SACH]